Pathway: Nucleocytoplasmic transport - Moniliophthora perniciosa
KEGG pathway mpr03013
Organism: Moniliophthora perniciosa (Eukaryotes > Fungi > Basidiomycetes > Agaricomycetes)
Projected from a reference pathway through KEGG orthologs, so not all of it need apply to this organism.
Class: Genetic Information Processing > Translation

The exchange of molecules between the nucleus and cytoplasm is mediated through nuclear pore complexes (NPCs) embedded in the nuclear envelope. The NPC is composed of highly conserved, distinct structural modules: the inner pore ring, the cytoplasmic and nuclear rings as well as the cytoplasmic filaments and the nuclear basket. Nuclear transport receptors (e.g. importins and exportins) mediate translocation of cargos through the NPC. Cargo proteins harbouring a nuclear export signal (NES) bind to exportins and Ran-GTP to form an export complex in the nucleoplasm. Nuclear export of bulk mRNA is provided by the non-karyopherin transport proteins TAP-p15 in a Ran-GTP-independent manner. Several EJC factors are known to function in mRNA export.

## Genes
  MPER_06144: hypothetical protein [K14298]
  MPER_16206: hypothetical protein [K14298]
  MPER_06164: hypothetical protein [K14319]
  MPER_00834: hypothetical protein [K14303]
  MPER_14477: hypothetical protein [K14304]
  MPER_08621: hypothetical protein [K14301]
  MPER_15513: hypothetical protein [K25129]
  MPER_08416: hypothetical protein [K14307]
  MPER_03089: hypothetical protein [K14310]
  MPER_10359: hypothetical protein [K14312]
  MPER_01891: hypothetical protein [K18725]
  MPER_10724: hypothetical protein [K18725]
  MPER_11848: hypothetical protein [K20724]
  MPER_09071: hypothetical protein [K14293]
  MPER_03860: hypothetical protein [K14293]
  MPER_08811: hypothetical protein [K18752]
  MPER_11157: hypothetical protein [K20221]
  MPER_11740: hypothetical protein [K20222]
  MPER_03372: hypothetical protein [K20222]
  MPER_10870: hypothetical protein [K20223]
  MPER_07587: hypothetical protein [K20224]
  MPER_09672: hypothetical protein [K14290]
  MPER_08150: hypothetical protein [K03231]
  MPER_01619: hypothetical protein [K07562]
  MPER_03721: hypothetical protein [K12876]
  MPER_03224: hypothetical protein [K12877]
  MPER_00593: hypothetical protein [K13025; EC 5.6.2.7]
  MPER_06931: hypothetical protein [K14324]
  MPER_04754: hypothetical protein [K14326; EC 5.6.2.5, 5.6.2.3]
  MPER_01089: hypothetical protein [K14326; EC 5.6.2.5, 5.6.2.3]
  MPER_10533: hypothetical protein [K14326; EC 5.6.2.5, 5.6.2.3]
  MPER_03021: hypothetical protein [K14327]
  MPER_12020: hypothetical protein [K14284]
  MPER_07065: hypothetical protein [K12812; EC 5.6.2.7]
  MPER_09383: hypothetical protein [K13176]
